UDP-alpha-D-glucuronate biosynthesis in Sphingomonas populi

Class: Nucleotide-sugar biosynthesis. Proteins placed by automatic annotation (unreviewed entries).

Sub-pathway: UDP-alpha-D-glucuronate from UDP-alpha-D-glucose
Step 1 of 1: UDP-glucose 6-dehydrogenase (EC 1.1.1.22). Genes: EWE75_18145 (A0A4Q6Y1D0), EWE75_18335 (A0A4Q6Y1Z9)
  UDP-alpha-D-glucose + 2 NAD(+) + H2O = UDP-alpha-D-glucuronate + 2 NADH + 3 H(+) [RHEA:23596]
